AGORA2 Lachnospiraceae nov ERR1022308: Unassigned
Organism: Lachnospiraceae nov ERR1022308
4 reactions and 6 genes.
Reactions are grouped by the subsystem they have in other AGORA2 strains.

1. Oxaloacetate Decarboxylase (OAADC), EC 1.1.1.38, 1.1.1.40, 4.1.1.-, 4.1.1.3
   H+ + Oxaloacetate → CO2 + Pyruvate  (cytoplasm)
   Genes: ERR1022308.contigs.RAST.CDS.3612 or ERR1022308.contigs.RAST.CDS.3613 or ERR1022308.contigs.RAST.CDS.3225 or ERR1022308.contigs.RAST.CDS.5094
   KEGG R00219; MetaNetX MNXR102097

2. ATP:(R)-Glycerate 3-Phosphotransferase Ec:2.7.1.31 (r0339)
   ATP + D-glycerate → 3-Phospho-D-glycerate + ADP + H+  (cytoplasm)
   Genes: ERR1022308.contigs.RAST.CDS.944
   MetaNetX MNXR2756

3. Isocitrate:NADP+ Oxidoreductase (Decarboxylating) Ec:1.1.1.42 (r0422)
   Isocitrate + NADP+ ⇌ oxalatosuccinate(3-) + H+ + NADPH  (cytoplasm)
   Genes: ERR1022308.contigs.RAST.CDS.467
   KEGG R01899; MetaNetX MNXR105340

4. Oxalosuccinate:NADP+ Oxidoreductase (Decarboxylating) Ec:1.1.1.42 (r0082)
   oxalatosuccinate(3-) + H+ → 2-Oxoglutarate + CO2  (cytoplasm)
   Genes: ERR1022308.contigs.RAST.CDS.467
   KEGG R00268; MetaNetX MNXR105305